Organism: Cucumis sativus
Source: MapMan bin assignment (MapMan store resource 536)

Genes assigned to this bin (1):
- csav3_7g023140

MapMan bin: Protein translocation > nucleus > nuclear pore complex (NPC) > nuclear basket > nucleoporin (NUA)
Identifier: 23.5.1.5.2
Parent bin: Protein translocation > nucleus > nuclear pore complex (NPC) > nuclear basket
